Organism: Mus musculus (translated from human by orthology)
Evidence: text mining, prediction, high-throughput screens or automatic expansion of pathway diagrams; not curated as such by hand

Text-mined or predicted regulation:
- E2f4 (Transcription factor E2F4) regulates transcription of [this gene product] [HTRIdb, PAZAR, DoRothEA confidence D; PMID 17531812]
- Transcription factors without a cited paper, each regulates transcription of [this gene product]: Arid2, Foxk1, Hmgn3, Klf9, Maf, Myb, Nfyb, Rara, Smad5, Zbtb11 [ReMap, DoRothEA confidence D]; Cebpa, Egr1, Ets1, Fos, Foxa1, Gata3, Spi1, Stat1, Tfap2c [PAZAR, DoRothEA confidence D]; Jund [ENCODE-proximal]; Tcf3 [ARACNe-GTEx, ReMap, DoRothEA confidence C]

Target: Rnf44
Identifier: D3YXW8